Pathway: Other glycan degradation - Aeromonas caviae
KEGG pathway acav00511
Organism: Aeromonas caviae (Prokaryotes > Bacteria > other Gammaproteobacteria > Aeromonas)
Projected from a reference pathway through KEGG orthologs, so not all of it need apply to this organism.
Only part of this genome's gene assignments is listed here.
Class: Metabolism > Glycan biosynthesis and metabolism

## Genes
lacZ (VI35_00975): beta-galactosidase [K01190; EC 3.2.1.23]
VI35_20380: evolved beta-galactosidase subunit alpha [K12111; EC 3.2.1.23]
VI35_20375: evolved beta-galactosidase subunit beta [K12112]
VI35_06540: hexosaminidase [K12373; EC 3.2.1.52]
